# Fhad1
Organism: Rattus norvegicus (translated from human by orthology)
Evidence: text mining, prediction, high-throughput screens or automatic expansion of pathway diagrams; not curated as such by hand
Identifier: A0A140UHW9

Text-mined or predicted regulation:
1. Gata2 (Endothelial transcription factor GATA-2) regulates transcription of Fhad1 [PAZAR, DoRothEA confidence D; PMID 21808000]
2. Transcription factors without a cited paper, each regulates transcription of Fhad1: A0A0G2JXN7, A0A0G2K7Q3, A6HJ62, A6HL66, A6HTZ6, A6I0N3, A6IUK8, A6JIQ4, A6KCI3, Adnp, Arid3a, Atf3, Atf7, Batf, Bcl11a, Bhlhe40, Cdx2, Crem, E2f6, Elf3, Epas1, Esrra, Fli1, Fosl1, Fosl2, Ikzf1, Irf1, Jun, Jund, Klf6, Maff, Mafg, Max, Mnt, Nfya, Nfyb, Nr1h2, Nr2f2, Nr2f6, Nr3c1, Prox1, Q6MG87, Rxra, Setdb1, Sox13, Sox6, Sp1, Spi1, Tcf3, Tead4, Terf1, Tfap2c, Tfdp1, Thap1, Tp53, Tp63, Usf2, Yy1, Zc3h8, Zeb2, Zfp658, Znf143, Znf24 [ReMap, DoRothEA confidence D]; A0A8I5ZW83, A6JL80, Nfe2, Zeb1, Zkscan1 [HOCOMOCO, ReMap, DoRothEA confidence C]; A6IHU9, Egr1, Esr1, Foxa1, Gata3, Runx1, Zfp263 [PAZAR, DoRothEA confidence D]; Fos, Hnf4a, Prdm14 [PAZAR, ReMap, DoRothEA confidence B]; Foxp1 [HOCOMOCO, PAZAR, DoRothEA confidence C]; Lef1, Nr4a1, Tcf7l2 [JASPAR, ReMap, DoRothEA confidence C]; Nfe2l2, Rfx1 [HOCOMOCO, JASPAR, ReMap, DoRothEA confidence C]